A KEGG organism pathway
Organism: Sphingomonas sabuli (Prokaryotes > Bacteria > Alphaproteobacteria > Sphingomonas)
The steps and any description are KEGG's general ones. This genome's genes are matched to them by orthology.
Only part of this genome's gene assignments is listed here.

Reaction sequence 1 (genes listed for only part of it)
1) 5-Phospho-alpha-D-ribose 1-diphosphate + L-Glutamine => 5-Phosphoribosylamine. Reaction R01072.
2) 5-Phosphoribosylamine => 5'-Phosphoribosylglycinamide. ATP + 5-Phosphoribosylamine + Glycine <=> ADP + Orthophosphate + 5'-Phosphoribosylglycinamide (R04144, EC 6.3.4.13). Catalysed by phosphoribosylamine---glycine ligase: purD (H8M03_10145).
3) 5'-Phosphoribosylglycinamide => 5'-Phosphoribosyl-N-formylglycinamide. 10-Formyltetrahydrofolate + 5'-Phosphoribosylglycinamide <=> Tetrahydrofolate + 5'-Phosphoribosyl-N-formylglycinamide (R04325, EC 2.1.2.2). Catalysed by phosphoribosylglycinamide formyltransferase 1: H8M03_04600. Alternatively: Formate + ATP + 5'-Phosphoribosylglycinamide <=> ADP + Orthophosphate + 5'-Phosphoribosyl-N-formylglycinamide (R06974, EC 6.3.1.21). Catalysed by phosphoribosylglycinamide formyltransferase 2: purT (H8M03_08350).
4) 5'-Phosphoribosyl-N-formylglycinamide => 2-(Formamido)-N1-(5'-phosphoribosyl)acetamidine. ATP + 5'-Phosphoribosyl-N-formylglycinamide + L-Glutamine + H2O <=> ADP + Orthophosphate + 2-(Formamido)-N1-(5'-phosphoribosyl)acetamidine + L-Glutamate (R04463, EC 6.3.5.3). Catalysed by phosphoribosylformylglycinamidine synthase subunit PurS: purS (H8M03_05030); phosphoribosylformylglycinamidine synthase subunit PurQ / glutaminase: purQ (H8M03_05035); phosphoribosylformylglycinamidine synthase subunit PurL: purL (H8M03_10985).
5) 2-(Formamido)-N1-(5'-phosphoribosyl)acetamidine => Aminoimidazole ribotide. Reaction R04208.
6) Aminoimidazole ribotide => 5-Carboxyamino-1-(5-phospho-D-ribosyl)imidazole. Reaction R07404.
7) 5-Carboxyamino-1-(5-phospho-D-ribosyl)imidazole <=> 1-(5-Phospho-D-ribosyl)-5-amino-4-imidazolecarboxylate (R07405, EC 5.4.99.18). Catalysed by 5-(carboxyamino)imidazole ribonucleotide mutase: purE (H8M03_08305).
8) 1-(5-Phospho-D-ribosyl)-5-amino-4-imidazolecarboxylate <=> 1-(5'-Phosphoribosyl)-5-amino-4-(N-succinocarboxamide)-imidazole. Reaction R04591.
9) 1-(5'-Phosphoribosyl)-5-amino-4-(N-succinocarboxamide)-imidazole <=> 1-(5'-Phosphoribosyl)-5-amino-4-imidazolecarboxamide. Reaction R04559.
10) 1-(5'-Phosphoribosyl)-5-amino-4-imidazolecarboxamide => 1-(5'-Phosphoribosyl)-5-formamido-4-imidazolecarboxamide. 10-Formyltetrahydrofolate + 1-(5'-Phosphoribosyl)-5-amino-4-imidazolecarboxamide <=> Tetrahydrofolate + 1-(5'-Phosphoribosyl)-5-formamido-4-imidazolecarboxamide (R04560, EC 2.1.2.3). Catalysed by phosphoribosylaminoimidazolecarboxamide formyltransferase / IMP cyclohydrolase: purH (H8M03_08485).
11) 1-(5'-Phosphoribosyl)-5-formamido-4-imidazolecarboxamide <=> IMP. IMP + H2O <=> 1-(5'-Phosphoribosyl)-5-formamido-4-imidazolecarboxamide (R01127, EC 3.5.4.10). Catalysed by phosphoribosylaminoimidazolecarboxamide formyltransferase / IMP cyclohydrolase: purH.

Reaction sequence 2
1) IMP => Xanthosine 5'-phosphate. IMP + NAD+ + H2O <=> Xanthosine 5'-phosphate + NADH + H+ (R01130, EC 1.1.1.205). Catalysed by IMP dehydrogenase: guaB (H8M03_04520).
2) Xanthosine 5'-phosphate => GMP. ATP + Xanthosine 5'-phosphate + Ammonia <=> AMP + Diphosphate + GMP (R01230, EC 6.3.5.2). Catalysed by GMP synthase (glutamine-hydrolysing): guaA (H8M03_10890). Alternatively: ATP + Xanthosine 5'-phosphate + L-Glutamine + H2O <=> AMP + Diphosphate + GMP + L-Glutamate (R01231, EC 6.3.5.2). Catalysed by GMP synthase (glutamine-hydrolysing): guaA.
3) GMP <=> GDP. ATP + GMP <=> ADP + GDP (R00332, EC 2.7.4.8). Catalysed by guanylate kinase: gmk (H8M03_09175).
4) GDP <=> GTP. ATP + GDP <=> ADP + GTP (R00330, EC 2.7.4.6). Catalysed by nucleoside-diphosphate kinase: ndk (H8M03_04615).

Reaction sequence 3
1) ADP => dADP. dADP + Thioredoxin disulfide + H2O <=> Thioredoxin + ADP (R02017, EC 1.17.4.1). Catalysed by ribonucleoside-diphosphate reductase alpha chain: H8M03_06180; ribonucleoside-diphosphate reductase beta chain: H8M03_06205.
2) dADP <=> dATP. ATP + dADP <=> ADP + dATP (R01137, EC 2.7.4.6). Catalysed by nucleoside-diphosphate kinase: ndk.
3) New starting compound: GDP => dGDP. dGDP + Thioredoxin disulfide + H2O <=> GDP + Thioredoxin (R02019, EC 1.17.4.1). Catalysed by ribonucleoside-diphosphate reductase alpha chain: H8M03_06180; ribonucleoside-diphosphate reductase beta chain: H8M03_06205.
4) dGDP <=> dGTP. ATP + dGDP <=> ADP + dGTP (R01857, EC 2.7.4.6). Catalysed by nucleoside-diphosphate kinase: ndk.
5) New starting compound: CDP => dCDP. dCDP + Thioredoxin disulfide + H2O <=> Thioredoxin + CDP (R02024, EC 1.17.4.1). Catalysed by ribonucleoside-diphosphate reductase alpha chain: H8M03_06180; ribonucleoside-diphosphate reductase beta chain: H8M03_06205.
6) dCDP => dCTP. ATP + dCDP <=> ADP + dCTP (R02326, EC 2.7.4.6). Catalysed by nucleoside-diphosphate kinase: ndk.
7) New starting compound: UDP => dUDP. dUDP + Thioredoxin disulfide + H2O <=> Thioredoxin + UDP (R02018, EC 1.17.4.1). Catalysed by ribonucleoside-diphosphate reductase alpha chain: H8M03_06180; ribonucleoside-diphosphate reductase beta chain: H8M03_06205.
8) dUDP => dUTP. ATP + dUDP <=> ADP + dUTP (R02331, EC 2.7.4.6). Catalysed by nucleoside-diphosphate kinase: ndk.

Reaction sequence 4 (genes listed for only part of it)
1) AMP => IMP. Reaction R00181.
2) IMP => Inosine. IMP + H2O <=> Inosine + Orthophosphate (R01126, EC 3.1.3.5). Catalysed by 5'/3'-nucleotidase: surE (H8M03_03190).
3) From the substrate of step 1: AMP => Adenosine. AMP + H2O <=> Adenosine + Orthophosphate (R00183, EC 3.1.3.5). Catalysed by 5'/3'-nucleotidase: surE.
4) Adenosine => Inosine. Adenosine + H2O <=> Inosine + Ammonia (R01560, EC 3.5.4.4). Catalysed by purine-nucleoside/S-methyl-5'-thioadenosine phosphorylase / adenosine deaminase: pgeF (H8M03_10415).
5) Inosine <=> Hypoxanthine. Inosine + Orthophosphate <=> Hypoxanthine + alpha-D-Ribose 1-phosphate (R01863, EC 2.4.2.1). Catalysed by purine-nucleoside/S-methyl-5'-thioadenosine phosphorylase / adenosine deaminase: pgeF.
6) Hypoxanthine => Xanthine. Reaction R01768 or R01769.
7) Xanthine => Urate. Reaction R02103 or R02107.

Reaction sequence 5 (genes listed for only part of it)
1) GMP => Guanosine. GMP + H2O <=> Guanosine + Orthophosphate (R01227, EC 3.1.3.5). Catalysed by 5'/3'-nucleotidase: surE.
2) Guanosine <=> Guanine. Guanosine + Orthophosphate <=> Guanine + alpha-D-Ribose 1-phosphate (R02147, EC 2.4.2.1). Catalysed by purine-nucleoside/S-methyl-5'-thioadenosine phosphorylase / adenosine deaminase: pgeF.
3) Guanine => Xanthine. Reaction R01676.
4) Xanthine => Urate. Reaction R02103 or R02107.

Further reactions
* ADP <=> ATP. ATP + NDP <=> ADP + Nucleoside triphosphate (R00331, EC 2.7.4.6). Catalysed by nucleoside-diphosphate kinase: ndk.
* dAMP <=> Deoxyadenosine. dAMP + H2O <=> Deoxyadenosine + Orthophosphate (R02088, EC 3.1.3.5). Catalysed by 5'/3'-nucleotidase: surE.
* Adenosine <=> Adenine. Adenosine + Orthophosphate <=> Adenine + alpha-D-Ribose 1-phosphate (R01561, EC 2.4.2.1). Catalysed by purine-nucleoside/S-methyl-5'-thioadenosine phosphorylase / adenosine deaminase: pgeF.
* Xanthosine 5'-phosphate => Xanthosine. Xanthosine 5'-phosphate + H2O <=> Xanthosine + Orthophosphate (R02719, EC 3.1.3.5). Catalysed by 5'/3'-nucleotidase: surE.
* ATP => AMP. ATP + H2O <=> AMP + Diphosphate (R00087, EC 3.6.1.9). Catalysed by nucleoside triphosphate diphosphatase: mazG (H8M03_02240).
* dGTP => dGMP. dGTP + H2O <=> dGMP + Diphosphate (R01855, EC 3.6.1.-). Catalysed by XTP/dITP diphosphohydrolase: rdgB (H8M03_12275).
* dGMP <=> Deoxyguanosine. dGMP + H2O <=> Deoxyguanosine + Orthophosphate (R01968, EC 3.1.3.5). Catalysed by 5'/3'-nucleotidase: surE.
* dGMP <=> dGDP. ATP + dGMP <=> ADP + dGDP (R02090, EC 2.7.4.8). Catalysed by guanylate kinase: gmk.
* dZMP => dZDP. dZMP + ATP <=> dZDP + ADP (R12852, EC 2.7.4.8). Catalysed by guanylate kinase: gmk.
* dZDP => dZTP. dZDP + ATP <=> dZTP + ADP (R12853, EC 2.7.4.6). Catalysed by nucleoside-diphosphate kinase: ndk.
* GTP => GMP. GTP + H2O <=> GMP + Diphosphate (R00426, EC 3.6.1.9). Catalysed by nucleoside triphosphate diphosphatase: mazG.
* IDP <=> ITP. ATP + IDP <=> ADP + ITP (R00722, EC 2.7.4.6). Catalysed by nucleoside-diphosphate kinase: ndk.
* ITP => IMP. ITP + H2O <=> IMP + Diphosphate (R00720, EC 3.6.1.66). Catalysed by XTP/dITP diphosphohydrolase: rdgB; nucleoside triphosphate diphosphatase: mazG.
* ADP-ribose => D-Ribose 5-phosphate. ADP-ribose + H2O <=> AMP + D-Ribose 5-phosphate (R01054, EC 3.6.1.13, 3.6.1.-). Catalysed by ADP-ribose diphosphatase: H8M03_02095.
* XTP => Xanthosine 5'-phosphate. XTP + H2O <=> Xanthosine 5'-phosphate + Diphosphate (R02720, EC 3.6.1.66). Catalysed by XTP/dITP diphosphohydrolase: rdgB.
* dIDP <=> dITP. ATP + dIDP <=> ADP + dITP (R03530, EC 2.7.4.6). Catalysed by nucleoside-diphosphate kinase: ndk.
* dITP => 2'-Deoxyinosine 5'-phosphate. dITP + H2O <=> 2'-Deoxyinosine 5'-phosphate + Diphosphate (R03531, EC 3.6.1.66). Catalysed by XTP/dITP diphosphohydrolase: rdgB.
* 3'-AMP => Adenosine. 3'-AMP + H2O <=> Adenosine + Orthophosphate (R01562, EC 3.1.3.6). Catalysed by 5'/3'-nucleotidase: surE.
* Guanosine 3'-phosphate => Guanosine. Guanosine 3'-phosphate + H2O <=> Guanosine + Orthophosphate (R02148, EC 3.1.3.6). Catalysed by 5'/3'-nucleotidase: surE.
* Sulfate => Adenylyl sulfate. ATP + Sulfate <=> Diphosphate + Adenylyl sulfate (R00529, EC 2.7.7.4). Catalysed by bifunctional enzyme CysN/CysC: cysN (H8M03_06980); sulfate adenylyltransferase subunit 2: cysD (H8M03_06985).
* Adenylyl sulfate => 3'-Phosphoadenylyl sulfate. ATP + Adenylyl sulfate <=> ADP + 3'-Phosphoadenylyl sulfate (R00509, EC 2.7.1.25). Catalysed by bifunctional enzyme CysN/CysC: cysN.

This pathway is Purine metabolism - Sphingomonas sabuli.
KEGG pathway ssau00230
Class: Metabolism > Nucleotide metabolism

Modules complete in this genome
* De novo purine biosynthesis, PRPP + glutamine => IMP (M00048)
* Adenine ribonucleotide biosynthesis, IMP => ADP,ATP (M00049)
* Guanine ribonucleotide biosynthesis, IMP => GDP,GTP (M00050)
* Deoxyribonucleotide biosynthesis, ADP/GDP/CDP/UDP => dATP/dGTP/dCTP/dUTP (M00053)
